Nucleotide metabolism > purines > catabolism > 5'-nucleotidase
Brassica oleracea, MapMan bin assignment (PLAZA 5.0)

Identifier: 6.1.5.1
Parent bin: Nucleotide metabolism > purines > catabolism

Genes assigned to this bin (2):
- BolC6t38397H
- BolC6t39952H
